Pathway: angiotensin III signaling pathway via AT1 receptor
Species: Sus scrofa
Database: Rat Genome Database Pathway Ontology annotations
Description: Angiotensin III, like angiotensin II, binds to the type 1 and 2 receptors and triggers downstream signaling pathways. In rats, angiotensin III signaling through the receptor type 1 (AT1) can modulate noradrenergic transmission via phospholipase C activation.
Identifier: PW:0000530
Parent terms: is a angiotensin III signaling pathway
Evidence codes: ISO sequence orthology

Genes annotated directly (1):
- AGT (angiotensinogen): ISO PMID:11100981
